# Chloroalkane and chloroalkene degradation - Tsuneonella dongtanensis
KEGG pathway ado00625
Organism: Tsuneonella dongtanensis (Prokaryotes > Bacteria > Alphaproteobacteria > Tsuneonella)
Genes are placed on KEGG's reference pathway by orthology. The organism may not use every step.
Class: Metabolism > Xenobiotics biodegradation and metabolism

Reactions:
1,2-Dichloroethane => 2-Chloroethanol. 1,2-Dichloroethane + H2O <=> 2-Chloroethanol + Hydrochloric acid (R05284, EC 3.8.1.5). Catalysed by haloalkane dehalogenase: dhmA (A6F68_01339), dhaAF (A6F68_02625).
Chloroacetic acid => Glycolate. Chloroacetic acid + H2O <=> Glycolate + Hydrochloric acid (R05287, EC 3.8.1.2). Catalysed by 2-haloacid dehalogenase: gph_1 (A6F68_00026).
trans-1,3-Dichloropropene => trans-3-Chloro-2-propene-1-ol. trans-1,3-Dichloropropene + H2O <=> trans-3-Chloro-2-propene-1-ol + Hydrochloric acid (R05367, EC 3.8.1.5). Catalysed by haloalkane dehalogenase: dhmA, dhaAF.
trans-3-Chloro-2-propene-1-ol => trans-3-Chloroallyl aldehyde. trans-3-Chloro-2-propene-1-ol + NAD+ <=> trans-3-Chloroallyl aldehyde + NADH + H+ (R05233, EC 1.1.1.1). Catalysed by S-(hydroxymethyl)glutathione dehydrogenase / alcohol dehydrogenase: flhA (A6F68_00167), adhD (A6F68_01656).
cis-1,3-Dichloropropene => cis-3-Chloro-2-propene-1-ol. cis-1,3-Dichloropropene + H2O <=> cis-3-Chloro-2-propene-1-ol + Hydrochloric acid (R05368, EC 3.8.1.5). Catalysed by haloalkane dehalogenase: dhmA, dhaAF.
cis-3-Chloro-2-propene-1-ol => cis-3-Chloroallyl aldehyde. cis-3-Chloro-2-propene-1-ol + NAD+ <=> cis-3-Chloroallyl aldehyde + NADH + H+ (R05234, EC 1.1.1.1). Catalysed by S-(hydroxymethyl)glutathione dehydrogenase / alcohol dehydrogenase: flhA, adhD.
